Teichoic acid biosynthesis - Granulicella mallensis
KEGG pathway gma00552
Organism: Granulicella mallensis (Prokaryotes > Bacteria > Acidobacteriota > Granulicella)
Projected from a reference pathway through KEGG orthologs, so not all of it need apply to this organism.
Class: Metabolism > Glycan biosynthesis and metabolism

Teichoic acids (TAs) are a class of cell surface glycopolymers found in the cell wall of Gram-positive bacteria. They are anionic polymers consisting of glycerol phosphate (GroP) or ribitol phosphate (RboP) repeat units linked by phosphodiester bonds. There are two types of teichoic acids: wall teichoic acid (WTA), which is attached to peptidoglycan by a disaccharide linkage unit, and lipoteichoic acid (LTA), which is attached to the plasma membrane by the Glc-DAG anchor. The repat units of both WTA and LTA may further be modified by glycosyl residues and/or D-alanine esters, generating structural variations.

## Reactions
  di-trans,poly-cis-Undecaprenyl diphosphate => di-trans,poly-cis-Undecaprenyl phosphate. di-trans,poly-cis-Undecaprenyl diphosphate + H2O <=> di-trans,poly-cis-Undecaprenyl phosphate + Orthophosphate (R05627, EC 3.6.1.27). Catalysed by undecaprenyl-diphosphatase: AciX8_0839.
  N-Acetyl-alpha-D-glucosaminyl-diphospho-ditrans,octacis-undecaprenol + UDP-N-acetyl-D-mannosamine => N-Acetyl-beta-D-mannosaminyl-(1->4)-N-acetyl-alpha-D-glucosaminyl-diphospho-ditrans,octacis-undecaprenol. UDP-N-acetyl-D-mannosamine + N-Acetyl-alpha-D-glucosaminyl-diphospho-ditrans,octacis-undecaprenol <=> N-Acetyl-beta-D-mannosaminyl-(1->4)-N-acetyl-alpha-D-glucosaminyl-diphospho-ditrans,octacis-undecaprenol + UDP (R06129, EC 2.4.1.187). Catalysed by N-acetylglucosaminyldiphosphoundecaprenol N-acetyl-beta-D-mannosaminyltransferase: AciX8_1724.

## Compounds on the reference map, across all species
UDP-N-acetyl-alpha-D-glucosamine; Choline; D-Alanine; CDP-choline; Phosphatidylglycerol; CDP-glycerol; Choline phosphate; 1,2-Diacyl-sn-glycerol; CDP-ribitol; di-trans,poly-cis-Undecaprenyl diphosphate; UDP-2-acetamido-4-dehydro-2,6-dideoxyglucose; di-trans,poly-cis-Undecaprenyl phosphate; N-Acetyl-beta-D-mannosaminyl-(1->4)-N-acetyl-alpha-D-glucosaminyl-diphospho-ditrans,octacis-undecaprenol; UDP-D-glucose; UDP-D-galactose; UDP-N-acetyl-D-glucosamine; UDP-N-acetyl-D-galactosamine; UDP-N-acetyl-D-mannosamine; beta-GlcNAc-P-undecaprenol; N-Acetyl-alpha-D-glucosaminyl-diphospho-ditrans,octacis-undecaprenol; 4-O-[(2R)-1-Glycerophospho]-N-acetyl-beta-D-mannosaminyl-(1->4)-N-acetyl-alpha-D-glucosaminyl-diphospho-ditrans,octacis-undecaprenol; PolyGroP-WTA; alpha-Glycosylated WTA; Und-PP-GlcNAc-ManNAc-GroP-RboP; PolyRboP-WTA; beta-Glycosylated WTA; (Ala)1 (Glc)1 (GlcNAc)1 (Gro)1 (ManNAc)1 (Rib-ol)2 (*)1 (P)3 (PP-Und)1; (GlcNAc)1 (Gro)2 (ManNAc)1 (P)2 (PP-Und)1; (GlcNAc)1 (Gro)2 (ManNAc)1 (Rib-ol)1 (*)1 (P)3 (PP-Und)1; alpha-O-GlcNAcylated WTA; (Ala)1 (GlcNAc)2 (Gro)2 (ManNAc)1 (Rib-ol)1 (*)1 (P)3 (PP-Und)1; beta-O-GlcNAcylated WTA; (Ala)1 (GlcNAc)2 (Gro)2 (ManNAc)1 (Rib-ol)1 (*)1 (P)3 (PP-Und)1; (GlcNAc)2 (Gro)2 (ManNAc)1 (Rib-ol)1 (*)1 (P)3 (PP-Und)1; (Ala)1 (GlcNAc)2 (Gro)2 (ManNAc)1 (Rib-ol)1 (*)1 (P)3 (PP-Und)1; (Ala)1 (Glc)1 (GlcNAc)1 (Gro)2 (ManNAc)1 (*)1 (P)2 (PP-Und)1; beta-Glc-DAG; Glc2-DAG; GroP-Glc2DAG; Polyglycerolphosphate lipoteichoic acid; (DAG)1 (Glc)2 (GlcNAc)1 (Gro)2 (*)1 (P)2; (Ala)1 (DAG)1 (Glc)2 (GlcNAc)1 (Gro)2 (*)1 (P)2; alpha-Glc-DAG; GalGlc-DAG; GroP-Gal-Glc-DAG; Polyglycerolphosphate lipoteichoic acid; Und-P-Gal; (DAG)1 (Gal)2 (Glc)1 (Gro)2 (*)1 (P)2; (Ala)1 (DAG)1 (Gal)2 (Glc)1 (Gro)2 (*)1 (P)2; UDP-AATGal; (FucNAc4N)1 (PP-Und)1; (FucNAc4N)1 (Glc)1 (PP-Und)1; (FucNAc4N)1 (Glc)1 (Rib-ol)1 (P)1 (PP-Und)1; (FucNAc4N)1 (GalNAc)1 (Glc)1 (Rib-ol)1 (P)1 (PP-Und)1; (FucNAc4N)1 (GalNAc)2 (Glc)1 (Rib-ol)1 (P)1 (PP-Und)1; (Cho)1 (FucNAc4N)1 (GalNAc)2 (Glc)1 (Rib-ol)1 (P)2 (PP-Und)1; (Cho)2 (FucNAc4N)1 (GalNAc)2 (Glc)1 (Rib-ol)1 (P)3 (PP-Und)1; (Cho)4 (FucNAc4N)2 (GalNAc)4 (Glc)2 (Rib-ol)2 (*)1 (P)6 (PP-Und)1; (Cho)4 (DAG)1 (FucNAc4N)2 (GalNAc)4 (Glc)3 (Rib-ol)2 (*)1 (P)6

## Related pathways
  Glycerolipid metabolism; Terpenoid backbone biosynthesis
